One subsystem of EMBL GEMs Clostridium puniceum DSM 2619, a genome-scale metabolic model of Clostridium puniceum DSM 2619: 7 reactions and 6 genes.
The model file names no subsystems; reactions are grouped by the subsystem or pathway that their identifiers have in BiGG, VMH, KEGG or MetaCyc, so a group may be only a fragment of its pathway.

1. Citrate synthase, EC 2.3.3.3
   Acetyl-CoA + H2O + Oxaloacetate -> Citrate + CoA + H+  (cytosol)
   Genes: WP_077848178.1

2. Aconitase, EC 4.2.1.3
   Citrate <-> Isocitrate  (cytosol)
   Genes: WP_077845905.1

3. Aconitase (half-reaction B, Isocitrate hydro-lyase), EC 4.2.1.3
   Cis-Aconitate + H2O <-> Isocitrate  (cytosol)
   Genes: WP_077845905.1

4. Isocitrate dehydrogenase (NADP), EC 1.1.1.42
   Isocitrate + NADP+ <-> 2-Oxoglutarate + CO2 + NADPH  (cytosol)
   Genes: WP_077846516.1

5. Aconitase (half-reaction A, Citrate hydro-lyase), EC 4.2.1.3
   Citrate <-> Cis-Aconitate + H2O  (cytosol)
   Genes: WP_077845905.1

6. Fumarase, EC 4.2.1.2
   Fumarate + H2O <-> L-Malate  (cytosol)
   Genes: WP_077845518.1 and WP_077845519.1

7. Succinate dehydrogenase, EC 1.3.5.1
   FADH2 + Fumarate -> FAD + Succinate  (cytosol)
   Genes: WP_077847532.1

Subsystem: Citric Acid Cycle